XMP biosynthesis via salvage pathway in Clostridium muellerianum

Class: Purine metabolism. Proteins placed by automatic annotation (unreviewed entries).

Sub-pathway: XMP from xanthine
Step 1 of 1: xanthine phosphoribosyltransferase (EC 2.4.2.22). Genes: xpt (HBE96_13810, A0A7Y0EHU1)
  XMP + diphosphate = xanthine + 5-phospho-alpha-D-ribose 1-diphosphate [RHEA:10800]
